Organism: Olsenella uli DSM 7084, genome GCF_000143845.1 (Actinomycetota); 5 of 10 orthologous groups of one pathway present.

- ThrA, Homoserine dehydrogenase (COG0460; EC 1.1.1.3): OLSU_RS03775 (WP_013251627.1, 376 aa)
- MetA, Homoserine O-succinyltransferase (COG1897; EC 2.3.1.46): OLSU_RS00405 (WP_013250961.1, 323 aa)
- MET17, O-acetylhomoserine sulfhydrylase (COG2873; EC 2.5.1.49): OLSU_RS02530 (WP_013251379.1, 425 aa), OLSU_RS08565 (WP_013252551.1, 439 aa), OLSU_RS09095 (WP_049765156.1, 267 aa)
- MetE, Methionine synthase II (cobalamin-independent) (COG0620; EC 2.1.1.14): OLSU_RS06770 (WP_013252208.1, 378 aa)
- MetK, S-adenosylmethionine synthetase (COG0192; EC 2.5.1.6): OLSU_RS05380 (WP_013251936.1, 417 aa)
Not found in this genome: MetC (COG0626), MET2 (COG2021), MetH1 (COG0646), MetH2 (COG1410), MetK2 (COG1812)

Pathway or system: Methionine biosynthesis.
